Lactococcus petauri R21-69 HC
=============================

Carbohydrate-active enzymes of this genome, by CAZy family (locus or protein name [GenBank protein]).
Taxonomy ID: 1940789
Lineage: cellular organisms; Bacteria; Bacillati; Bacillota; Bacilli; Lactobacillales; Streptococcaceae; Lactococcus
Glycoside Hydrolases (GH) in 40 proteins; GlycosylTransferases (GT) in 27 proteins; Polysaccharide Lyases (PL) in 1 proteins; Carbohydrate Esterases (CE) in 3 proteins; Carbohydrate-Binding Modules (CBM) in 8 proteins

GH1
  VNN43_01505 [WYC41913.1]
  VNN43_05405 [WYC40690.1]
  VNN43_02430 [WYC42084.1]
  VNN43_09030 [WYC41341.1]
  VNN43_02425 [WYC42083.1]
  VNN43_01150 (AscB) [WYC41847.1]
  VNN43_09725 [WYC41475.1]
  VNN43_09555 [WYC41442.1]
  VNN43_05410 [WYC40691.1]
GH13
  VNN43_07590 [WYC41070.1]
  VNN43_01370 [WYC42591.1]
  VNN43_00950 [WYC41808.1]
  VNN43_07985 (TreC) [WYC41146.1]
GH18
  VNN43_09035 [WYC41342.1]
GH20
  VNN43_06615 [WYC40889.1]
GH23
  VNN43_06475 [WYC40862.1]
GH25
  VNN43_00040 [WYC41634.1]
  VNN43_03220 [WYC42234.1]
GH25+CBM50+CBM50
  VNN43_10270 [WYC41581.1]
  VNN43_00565 [WYC41736.1]
GH32
  VNN43_02025 [WYC42011.1]
GH35
  VNN43_06970 [WYC40955.1]
GH38
  VNN43_09735 [WYC41477.1]
  VNN43_09045 [WYC41344.1]
  VNN43_00965 [WYC41811.1]
GH43+CBM91
  VNN43_00230 [WYC41671.1]
GH65
  VNN43_01365 [WYC41886.1]
GH73
  VNN43_05420 [WYC40693.1]
  VNN43_00030 [WYC41632.1]
GH73+CBM50+CBM50
  VNN43_02230 [WYC42048.1]
GH88
  VNN43_06965 [WYC40954.1]
GH125
  VNN43_09040 [WYC41343.1]
GH154
  VNN43_07005 [WYC40962.1]
GH170
  VNN43_09325 [WYC41397.1]
  VNN43_09170 [WYC41368.1]
  VNN43_01070 [WYC41832.1]
GHnc
  VNN43_09390 [WYC41410.1]
  VNN43_08010 (fragment) [WYC41151.1]
GT2
  VNN43_01265 [WYC41869.1]
  VNN43_03300 [WYC42250.1]
  VNN43_03245 [WYC42239.1]
  VNN43_09245 [WYC41382.1]
  VNN43_09985 [WYC41525.1]
  VNN43_05935 [WYC40769.1]
  VNN43_04640 [WYC42469.1]
  VNN43_03260 [WYC42242.1]
  VNN43_04190 [WYC42395.1]
GT2+GT4
  VNN43_03275 [WYC42245.1]
GT4
  VNN43_04500 [WYC42452.1]
  VNN43_03305 [WYC42251.1]
  VNN43_04505 [WYC42453.1]
  VNN43_03270 [WYC42244.1]
  VNN43_08175 (GtfA) [WYC41182.1]
GT8
  VNN43_08180 (GtfB) [WYC41183.1]
GT28
  VNN43_01700 (MurG) [WYC41950.1]
GT51
  VNN43_02220 [WYC42046.1]
  VNN43_02595 [WYC42116.1]
  VNN43_02395 [WYC42079.1]
  VNN43_03160 [WYC42225.1]
GT113
  VNN43_08170 [WYC41181.1]
GT119
  VNN43_00405 [WYC41705.1]
  VNN43_02080 [WYC42021.1]
GTnc
  VNN43_03265 [WYC42243.1]
  VNN43_03250 [WYC42240.1]
PL8
  VNN43_06960 [WYC40953.1]
CE4
  VNN43_06595 [WYC40885.1]
CE9
  VNN43_06750 (NagA) [WYC40915.1]
  VNN43_00240 (NagA) [WYC41673.1]
CBM5
  VNN43_08590 [WYC41260.1]
CBM34+GH13
  VNN43_01375 [WYC41887.1]
CBM48+GH13
  VNN43_04480 [WYC42448.1]
CBM50
  VNN43_07665 [WYC41083.1]